Integrated stress response (ISR) signaling pathway - Weissella viridescens
KEGG pathway wvr04156
Organism: Weissella viridescens (Prokaryotes > Bacteria > Bacilli > Weissella)
Projected from a reference pathway through KEGG orthologs, so not all of it need apply to this organism.
Class: Cellular Processes > Cell growth and death

Genes:
- IE337_02145: tRNA-Ile [K14230]
- IE337_02505: tRNA-Met [K14230]
- IE337_02515: tRNA-Met [K14230]
- IE337_06720: tRNA-Met [K14230]
- dnaK (IE337_05415): molecular chaperone DnaK [K04043]
- groL (IE337_02295): chaperonin GroEL [K04077; EC 5.6.1.7]
